A KEGG organism pathway
Organism: Mycolicibacterium phocaicum (Prokaryotes > Bacteria > Actinomycetota > Mycolicibacterium)
Genes are placed on KEGG's reference pathway by orthology. The organism may not use every step.

Reactions:
epsilon-Caprolactone => 6-Hydroxyhexanoic acid. epsilon-Caprolactone + H2O <=> 6-Hydroxyhexanoic acid (R03751, EC 3.1.1.83). Catalysed by epsilon-lactone hydrolase: MPHO_13260, MPHO_27920, MPHO_45370.
Adipyl-CoA => 5-Carboxy-2-pentenoyl-CoA. Adipyl-CoA + FAD <=> 5-Carboxy-2-pentenoyl-CoA + FADH2 (R06943, EC 1.3.99.-). Catalysed by acyl-CoA dehydrogenase: MPHO_00730.
5-Carboxy-2-pentenoyl-CoA => (3S)-3-Hydroxyadipyl-CoA. 5-Carboxy-2-pentenoyl-CoA + H2O <=> (3S)-3-Hydroxyadipyl-CoA (R06942, EC 4.2.1.17). Catalysed by enoyl-CoA hydratase: MPHO_26440, MPHO_21170, MPHO_09290, MPHO_01750; 3-hydroxyacyl-CoA dehydrogenase / enoyl-CoA hydratase / 3-hydroxybutyryl-CoA epimerase: MPHO_29940.
(3S)-3-Hydroxyadipyl-CoA => 3-Oxoadipyl-CoA. (3S)-3-Hydroxyadipyl-CoA + NAD+ <=> 3-Oxoadipyl-CoA + NADH + H+ (R06941, EC 1.1.1.35). Catalysed by 3-hydroxyacyl-CoA dehydrogenase / enoyl-CoA hydratase / 3-hydroxybutyryl-CoA epimerase: MPHO_29940.
Cyclohexane => Cyclohexanol. Cyclohexane + Oxygen + NADH + H+ <=> Cyclohexanol + NAD+ + H2O (R06945, EC 1.14.15.3). Catalysed by alkane 1-monooxygenase: alkB (MPHO_54320), MPHO_20760, MPHO_20910.

The pathway described above: Caprolactam degradation - Mycolicibacterium phocaicum
KEGG pathway mphu00930
Class: Metabolism > Xenobiotics biodegradation and metabolism
